A KEGG organism pathway
Organism: Lawsonia intracellularis N343 (Prokaryotes > Bacteria > Thermodesulfobacteriota > Lawsonia)
Genes are placed on KEGG's reference pathway by orthology. The organism may not use every step.

[Reaction sequence 1]
1) Acetyl-CoA <=> Acetyl phosphate. Acetyl-CoA + Orthophosphate <=> CoA + Acetyl phosphate (R00230, EC 2.3.1.8). Catalysed by phosphate acetyltransferase: pta (LAW_00288).
2) Acetyl phosphate <=> Acetate. ATP + Acetate <=> ADP + Acetyl phosphate (R00315, EC 2.7.2.1). Catalysed by acetate kinase: ackA (LAW_00289).

[Further reactions]
- Acetyl-CoA => Malonyl-CoA. ATP + Acetyl-CoA + HCO3- <=> ADP + Orthophosphate + Malonyl-CoA (R00742, EC 6.4.1.2). Catalysed by acetyl-CoA carboxylase carboxyl transferase subunit alpha: LAW_00503.
- Fumarate <=> (S)-Malate. (S)-Malate <=> Fumarate + H2O (R01082, EC 4.2.1.2). Catalysed by fumarate hydratase subunit alpha: fumA (LAW_00303); fumarate hydratase subunit beta: fumB (LAW_00302).
- Acetyl-CoA => Pyruvate. 2 Reduced ferredoxin + Acetyl-CoA + CO2 + 2 H+ <=> 2 Oxidized ferredoxin + Pyruvate + CoA (R01196, EC 1.2.7.1, 1.2.7.11). Catalysed by 2-oxoglutarate/2-oxoacid ferredoxin oxidoreductase subunit alpha: vorB (LAW_00818); 2-oxoglutarate/2-oxoacid ferredoxin oxidoreductase subunit beta: LAW_00819; pyruvate-ferredoxin/flavodoxin oxidoreductase: porA (LAW_00287).
- Acetyl-CoA => Pyruvate. Pyruvate + CoA + Oxidized flavodoxin <=> Acetyl-CoA + CO2 + Reduced flavodoxin (R10866, EC 1.2.8.1). Catalysed by pyruvate-ferredoxin/flavodoxin oxidoreductase: porA.
- Pyruvate => Phosphoenolpyruvate. ATP + Pyruvate + H2O <=> AMP + Phosphoenolpyruvate + Orthophosphate (R00199, EC 2.7.9.2). Catalysed by pyruvate, water dikinase: LAW_00024.
- Succinyl-CoA => 2-Oxoglutarate. 2 Reduced ferredoxin + Succinyl-CoA + CO2 + 2 H+ <=> 2 Oxidized ferredoxin + 2-Oxoglutarate + CoA (R01197, EC 1.2.7.11, 1.2.7.3). Catalysed by 2-oxoglutarate/2-oxoacid ferredoxin oxidoreductase subunit alpha: vorB; 2-oxoglutarate/2-oxoacid ferredoxin oxidoreductase subunit beta: LAW_00819; 2-oxoglutarate ferredoxin oxidoreductase subunit delta: LAW_00817; 2-oxoglutarate ferredoxin oxidoreductase subunit gamma: LAW_00820.
- Formate + Tetrahydrofolate => 10-Formyltetrahydrofolate. Tetrahydrofolate + Formate + ATP <=> ADP + Orthophosphate + 10-Formyltetrahydrofolate (R00943, EC 6.3.4.3). Catalysed by formate--tetrahydrofolate ligase: fhs (LAW_00903).
- 10-Formyltetrahydrofolate => 5,10-Methenyltetrahydrofolate. 5,10-Methenyltetrahydrofolate + H2O <=> 10-Formyltetrahydrofolate + H+ (R01655, EC 3.5.4.9). Catalysed by methylenetetrahydrofolate dehydrogenase (NADP+) / methenyltetrahydrofolate cyclohydrolase: LAW_00904.
- 5,10-Methenyltetrahydrofolate => 5,10-Methylenetetrahydrofolate. 5,10-Methylenetetrahydrofolate + NADP+ <=> 5,10-Methenyltetrahydrofolate + NADPH (R01220, EC 1.5.1.5). Catalysed by methylenetetrahydrofolate dehydrogenase (NADP+) / methenyltetrahydrofolate cyclohydrolase: LAW_00904.

The pathway described above: Carbon fixation pathways in prokaryotes - Lawsonia intracellularis N343
KEGG pathway lir00720
Class: Metabolism > Energy metabolism

[Modules complete in this genome]
- Phosphate acetyltransferase-acetate kinase pathway, acetyl-CoA => acetate (M00579)
